Pathway: D-Amino acid metabolism - Roseibium algicola
KEGG pathway lagg00470
Organism: Roseibium algicola (Prokaryotes > Bacteria > Alphaproteobacteria > Roseibium)
Genes are placed on KEGG's reference pathway by orthology. The organism may not use every step.
Class: Metabolism > Metabolism of other amino acids

## Hydroxyproline degradation, trans-4-hydroxy-L-proline => 2-oxoglutarate (module M00948, partly present)
(1) Hydroxyproline <=> cis-4-Hydroxy-D-proline (R03296, EC 5.1.1.8). Catalysed by 4-hydroxyproline epimerase: B0E33_15390.
(2) cis-4-Hydroxy-D-proline => 1-Pyrroline-4-hydroxy-2-carboxylate. Reaction R11428. No gene is listed for this step.
(3) 1-Pyrroline-4-hydroxy-2-carboxylate => 2,5-Dioxopentanoate. 1-Pyrroline-4-hydroxy-2-carboxylate + H2O <=> 2,5-Dioxopentanoate + Ammonia (R02280, EC 3.5.4.22). Catalysed by 1-pyrroline-4-hydroxy-2-carboxylate deaminase: B0E33_15385.
(4) 2,5-Dioxopentanoate => 2-Oxoglutarate. 2,5-Dioxopentanoate + NADP+ + H2O <=> 2-Oxoglutarate + NADPH + H+ (R00264, EC 1.2.1.26). Catalysed by 2,5-dioxopentanoate dehydrogenase: B0E33_03980.

## Further reactions
* D-Arginine => 5-Guanidino-2-oxopentanoate. D-Arginine + Acceptor + H2O <=> 5-Guanidino-2-oxopentanoate + Ammonia + Reduced acceptor (R11018, EC 1.4.99.6). Catalysed by D-arginine dehydrogenase: B0E33_05825, B0E33_11885.
* D-Ornithine <=> 5-Amino-2-oxopentanoic acid. D-Ornithine + 2-Oxo acid <=> 5-Amino-2-oxopentanoic acid + D-Amino acid (R02459, EC 2.6.1.21). Catalysed by D-alanine transaminase: B0E33_26285.
* D-Arginine <=> 5-Guanidino-2-oxopentanoate. D-Arginine + 2-Oxo acid <=> 5-Guanidino-2-oxopentanoate + D-Amino acid (R02924, EC 2.6.1.21). Catalysed by D-alanine transaminase: B0E33_26285.
* L-Alanine <=> D-Alanine (R00401, EC 5.1.1.1). Catalysed by alanine racemase: B0E33_00700.
* D-Alanine <=> Pyruvate. D-Alanine + 2-Oxoglutarate <=> Pyruvate + D-Glutamate (R01148, EC 2.6.1.21). Catalysed by D-alanine transaminase: B0E33_26285.
* D-Alanine => D-Alanyl-D-alanine. ATP + 2 D-Alanine <=> ADP + Orthophosphate + D-Alanyl-D-alanine (R01150, EC 6.3.2.4). Catalysed by D-alanine-D-alanine ligase: B0E33_21235.
* D-Alanine <=> Pyruvate. D-Amino acid + Pyruvate <=> 2-Oxo acid + D-Alanine (R01344, EC 2.6.1.21). Catalysed by D-alanine transaminase: B0E33_26285.
* D-Glutamine => D-Glutamate. D-Glutamine + H2O <=> D-Glutamate + Ammonia (R01579, EC 3.5.1.2). Catalysed by glutaminase: B0E33_09175; phosphoribosylformylglycinamidine synthase subunit PurQ / glutaminase: B0E33_23130.
* D-Glutamate => UDP-N-acetylmuramoyl-L-alanyl-D-glutamate. ATP + UDP-N-acetylmuramoyl-L-alanine + D-Glutamate <=> ADP + Orthophosphate + UDP-N-acetylmuramoyl-L-alanyl-D-glutamate (R02783, EC 6.3.2.9). Catalysed by UDP-N-acetylmuramoylalanine--D-glutamate ligase: B0E33_21210.
* D-Glutamate => N-Acetyl-D-glutamate. D-Glutamate + Acetyl-CoA <=> N-Acetyl-D-glutamate + CoA (R13096, EC 2.3.1.-). Catalysed by D-glutamate N-acetyltransferase: B0E33_22010.
* N-Acetyl-D-glutamate <=> N-Acetyl-L-glutamate (R13097, EC 5.1.1.25). Catalysed by L-Ala-D/L-Glu epimerase / N-acetyl-D-glutamate racemase: B0E33_22005.
* L-Glutamate <=> D-Glutamate (R00260, EC 5.1.1.3). Catalysed by glutamate racemase: B0E33_22900.
* L-Ornithine <=> D-Ornithine (R00672, EC 5.1.1.12). Catalysed by ornithine racemase: B0E33_20560.
* D-Phenylalanine <=> Phenylpyruvate. D-Phenylalanine + 2-Oxoglutarate <=> Phenylpyruvate + D-Glutamate (R01582, EC 2.6.1.21). Catalysed by D-alanine transaminase: B0E33_26285.
* LL-2,6-Diaminoheptanedioate <=> meso-2,6-Diaminoheptanedioate (R02735, EC 5.1.1.7). Catalysed by diaminopimelate epimerase: B0E33_12900.
* meso-2,6-Diaminoheptanedioate => L-Lysine. meso-2,6-Diaminoheptanedioate <=> L-Lysine + CO2 (R00451, EC 4.1.1.20). Catalysed by diaminopimelate decarboxylase: B0E33_12670.
* D-Lysine => 6-Amino-2-oxohexanoate. D-Lysine + 2-Oxo acid <=> 6-Amino-2-oxohexanoate + D-Amino acid (R02851, EC 2.6.1.21). Catalysed by D-alanine transaminase: B0E33_26285.

## Other genes on the map
* B0E33_26355: D-alanine--D-alanine ligase
